Pathway: Ubiquinone and other terpenoid-quinone biosynthesis - Rhizobium favelukesii
KEGG pathway rhl00130
Organism: Rhizobium favelukesii (Prokaryotes > Bacteria > Alphaproteobacteria > Rhizobium)
Projected from a reference pathway through KEGG orthologs, so not all of it need apply to this organism.
Class: Metabolism > Metabolism of cofactors and vitamins

Ubiquinone (UQ), also called coenzyme Q, and plastoquinone (PQ) are electron carriers in oxidative phosphorylation and photosynthesis, respectively. The quinoid nucleus of ubiquinone is derived from the shikimate pathway; 4-hydroxybenzoate is directly formed from chorismate in bacteria, while it can be formed from either chorismate or tyrosine in yeast. The following biosynthesis of terpenoid moiety involves reactions of prenylation, decarboxylation, and three hydroxylations alternating with three methylations. The order of these reactions are somewhat different between bacteria and yeast. Phylloquinone (vitamin K1), menaquinone (vitamin K2), and tocopherol (vitamin E) are fat-soluble vitamins. Phylloquinone is a compound present in all photosynthetic plants serving as a cofactor for photosystem I-mediated electron transport. Menaquinone is an obligatory component of the electron-transfer pathway in bacteria.

## Ubiquinone biosynthesis, prokaryotes, chorismate (+ polyprenyl-PP) => ubiquinol (module M00117, partly present)
1) Chorismate <=> 4-Hydroxybenzoate. Reaction R01302. No gene is listed for this step.
2) 4-Hydroxybenzoate + all-trans-Polyprenyl diphosphate => 4-Hydroxy-3-polyprenylbenzoate. all-trans-Polyprenyl diphosphate + 4-Hydroxybenzoate <=> 4-Hydroxy-3-polyprenylbenzoate + Diphosphate (R05000, EC 2.5.1.39). Catalysed by 4-hydroxybenzoate polyprenyltransferase: ubiA (LPU83_1008).
3) 4-Hydroxy-3-polyprenylbenzoate => 2-Polyprenylphenol. Reaction R04985. No gene is listed for this step.
4) 2-Polyprenylphenol => 2-Polyprenyl-6-hydroxyphenol. Reaction R08768. No gene is listed for this step.
5) 2-Polyprenyl-6-hydroxyphenol => 2-Polyprenyl-6-methoxyphenol. 2-Polyprenyl-6-hydroxyphenol + S-Adenosyl-L-methionine <=> 2-Polyprenyl-6-methoxyphenol + S-Adenosyl-L-homocysteine (R08769, EC 2.1.1.222). Catalysed by 2-polyprenyl-6-hydroxyphenyl methylase / 3-demethylubiquinone-9 3-methyltransferase: ubiG1 (LPU83_3772).
6) 2-Polyprenyl-6-methoxyphenol => 2-Methoxy-6-all-trans-polyprenyl-1,4-benzoquinol. 2-Polyprenyl-6-methoxyphenol + Oxygen <=> 2-Methoxy-6-all-trans-polyprenyl-1,4-benzoquinol + H2O (R12658, EC 1.14.13.-). Catalysed by 2-octaprenyl-6-methoxyphenol hydroxylase: ubiF (LPU83_2530), LPU83_4007.
7) 2-Methoxy-6-all-trans-polyprenyl-1,4-benzoquinol => 5-Methoxy-2-methyl-3-(all-trans-polyprenyl)benzene-1,4-diol. S-Adenosyl-L-methionine + 2-Methoxy-6-all-trans-polyprenyl-1,4-benzoquinol <=> S-Adenosyl-L-homocysteine + 5-Methoxy-2-methyl-3-(all-trans-polyprenyl)benzene-1,4-diol (R09737, EC 2.1.1.201). Catalysed by demethylmenaquinone methyltransferase / 2-methoxy-6-polyprenyl-1,4-benzoquinol methylase: ubiE (LPU83_0436).
8) 5-Methoxy-2-methyl-3-(all-trans-polyprenyl)benzene-1,4-diol => 3-Demethylubiquinol. Reaction R12067. No gene is listed for this step.
9) 3-Demethylubiquinol => Ubiquinol. S-Adenosyl-L-methionine + 3-Demethylubiquinol <=> S-Adenosyl-L-homocysteine + Ubiquinol (R12657, EC 2.1.1.64). Catalysed by 2-polyprenyl-6-hydroxyphenyl methylase / 3-demethylubiquinone-9 3-methyltransferase: ubiG1.

## Further reactions
* Demethylmenaquinol => Menaquinol. Demethylmenaquinol + S-Adenosyl-L-methionine <=> Menaquinol + S-Adenosyl-L-homocysteine (R09736, EC 2.1.1.163). Catalysed by demethylmenaquinone methyltransferase / 2-methoxy-6-polyprenyl-1,4-benzoquinol methylase: ubiE.
* Phylloquinone => Phylloquinol. Phylloquinone + NADH + H+ <=> Phylloquinol + NAD+ (R03816, EC 1.6.5.2). Catalysed by NAD(P)H dehydrogenase (quinone): LPU83_3353; NAD(P)H dehydrogenase (quinone): wrbA (LPU83_1809); NAD(P)H dehydrogenase (quinone): LPU83_2659.
* Menaquinone => Menaquinol. Menaquinone + H+ + NADH <=> Menaquinol + NAD+ (R02964, EC 1.6.5.2). Catalysed by NAD(P)H dehydrogenase (quinone): LPU83_3353; NAD(P)H dehydrogenase (quinone): wrbA; NAD(P)H dehydrogenase (quinone): LPU83_2659.
* 3-(4-Hydroxyphenyl)pyruvate => Homogentisate. 3-(4-Hydroxyphenyl)pyruvate + Oxygen <=> Homogentisate + CO2 (R02521, EC 1.13.11.27). Catalysed by 4-hydroxyphenylpyruvate dioxygenase: vllY (LPU83_pLPU83d0041).
* 2-Polyprenyl-6-methoxyphenol + Oxygen <=> 2-Polyprenyl-6-methoxy-1,4-benzoquinone + H2O (R08773, EC 1.14.13.-). Catalysed by 2-octaprenyl-6-methoxyphenol hydroxylase: ubiF, LPU83_4007.
* 2-Polyprenyl-6-methoxy-1,4-benzoquinone + S-Adenosyl-L-methionine <=> 2-Polyprenyl-3-methyl-6-methoxy-1,4-benzoquinone + S-Adenosyl-L-homocysteine (R08774). Catalysed by demethylmenaquinone methyltransferase / 2-methoxy-6-polyprenyl-1,4-benzoquinol methylase: ubiE.

## Other genes on the map
* LPU83_pLPU83c0714: NAD(P)H dehydrogenase protein
* LPU83_pLPU83d1142: putative nucleoside-diphosphate sugar epimerase
